Pathway: Pantothenate and CoA biosynthesis - Candidatus Nitrosopumilus koreensis
KEGG pathway nkr00770
Organism: Candidatus Nitrosopumilus koreensis (Prokaryotes > Archaea > Nitrososphaerota > Nitrosopumilus)
Projected from a reference pathway through KEGG orthologs, so not all of it need apply to this organism.
Class: Metabolism > Metabolism of cofactors and vitamins

[Coenzyme A biosynthesis, archaea, 2-oxoisovalerate => 4-phosphopantoate => CoA (module M00914, partly present)]
1. 3-Methyl-2-oxobutanoic acid => 2-Dehydropantoate. 5,10-Methylenetetrahydrofolate + 3-Methyl-2-oxobutanoic acid + H2O <=> Tetrahydrofolate + 2-Dehydropantoate (R01226, EC 2.1.2.11). Catalysed by 3-methyl-2-oxobutanoate hydroxymethyltransferase: NKOR_09135.
2. 2-Dehydropantoate <=> (R)-Pantoate. Reaction R02472. No gene is listed for this step.
3. (R)-Pantoate => (R)-4-Phosphopantoate. ATP + (R)-Pantoate <=> ADP + (R)-4-Phosphopantoate (R09378, EC 2.7.1.169). Catalysed by pantoate kinase: NKOR_09125.
4. (R)-4-Phosphopantoate => D-4'-Phosphopantothenate. ATP + (R)-4-Phosphopantoate + beta-Alanine <=> AMP + Diphosphate + D-4'-Phosphopantothenate (R09379, EC 6.3.2.36). Catalysed by 4-phosphopantoate---beta-alanine ligase: NKOR_09130.
5. D-4'-Phosphopantothenate => (R)-4'-Phosphopantothenoyl-L-cysteine. CTP + D-4'-Phosphopantothenate + L-Cysteine <=> CMP + Diphosphate + (R)-4'-Phosphopantothenoyl-L-cysteine (R04231, EC 6.3.2.5). Catalysed by phosphopantothenoylcysteine decarboxylase / phosphopantothenate---cysteine ligase: NKOR_09140.
6. (R)-4'-Phosphopantothenoyl-L-cysteine => Pantetheine 4'-phosphate. (R)-4'-Phosphopantothenoyl-L-cysteine <=> Pantetheine 4'-phosphate + CO2 (R03269, EC 4.1.1.36). Catalysed by phosphopantothenoylcysteine decarboxylase / phosphopantothenate---cysteine ligase: NKOR_09140.
7. Pantetheine 4'-phosphate <=> Dephospho-CoA. Reaction R03035. No gene is listed for this step.
8. Dephospho-CoA => CoA. GTP + Dephospho-CoA <=> GDP + CoA (R12608, EC 2.7.1.237). Catalysed by GTP-dependent dephospho-CoA kinase: NKOR_06995.

[Further reactions]
L-Valine <=> 3-Methyl-2-oxobutanoic acid. L-Valine + 2-Oxoglutarate <=> 3-Methyl-2-oxobutanoic acid + L-Glutamate (R01214, EC 2.6.1.42). Catalysed by branched-chain amino acid aminotransferase: NKOR_00760.
Pyruvate => (S)-2-Acetolactate. (S)-2-Acetolactate + CO2 <=> 2 Pyruvate (R00226, EC 2.2.1.6). Catalysed by acetolactate synthase I/II/III large subunit: NKOR_05870, NKOR_06440; acetolactate synthase I/III small subunit: NKOR_06435.
(S)-2-Acetolactate => (R)-2,3-Dihydroxy-3-methylbutanoate. (R)-2,3-Dihydroxy-3-methylbutanoate + NADP+ <=> (S)-2-Acetolactate + NADPH + H+ (R04439, EC 1.1.1.86). Catalysed by ketol-acid reductoisomerase: NKOR_05430.
(R)-2,3-Dihydroxy-3-methylbutanoate => 3-Methyl-2-oxobutanoic acid. (R)-2,3-Dihydroxy-3-methylbutanoate <=> 3-Methyl-2-oxobutanoic acid + H2O (R04441, EC 4.2.1.9). Catalysed by dihydroxy-acid dehydratase: NKOR_04995.
5,6-Dihydrouracil => 3-Ureidopropionate. 5,6-Dihydrouracil + H2O <=> 3-Ureidopropionate (R02269, EC 3.5.2.2). Catalysed by dihydropyrimidinase: NKOR_00900.

[Modules complete in this genome]
Valine/isoleucine biosynthesis, pyruvate => valine / 2-oxobutanoate => isoleucine (M00019)
